Organism: Clavibacter phaseoli. Proteins placed by automatic annotation (unreviewed entries).

Sub-pathway: XMP from IMP
Step 1 of 1: IMP dehydrogenase (EC 1.1.1.205). Genes: guaB (ITJ42_10850, A0A8I0VHR5)
  IMP + NAD(+) + H2O = XMP + NADH + H(+) [RHEA:11708]

Pathway: XMP biosynthesis via de novo pathway (purine metabolism) in Clavibacter phaseoli.
